GDP-L-fucose biosynthesis via de novo pathway in Haplochromis burtoni

Class: Nucleotide-sugar biosynthesis. Proteins placed by automatic annotation (unreviewed entries).

Other members. Genes: ENSHBUG00000022459.1 (A0A3Q2WER9), ENSHBUG00000022610.1 (A0A3Q2WF77)
